C4 photosynthetic carbon assimilation cycle, NADP-ME type

Organism: Daucus carota subsp. Sativus
Source: CarrotCyc enzyme list, placed on PMN pathways by enzyme name (computationally predicted pathway/genome database)

Identifier: PWY-241
Synonyms: PCA cycle; C4 photosynthesis
Pathway class: Photosynthesis
Expected taxonomic range: Embryophyta
Evidence in the reference record: computational

Summary (from the reference record of this pathway):
RUBISCO (ribulose bisphosphate carboxylase/oxygenase) has both carboxylase (photosynthetic CO2 fixation) and oxygenase (photorespiration) activity. The carboxylase activity requires high CO2/O2 ratio to fix CO2, whereas the oxygenase activity acts at a decreased CO2/O2 ratio. At the time of RUBISCO's first evolution, atmospheric CO2 concentration was very high and favored carboxylase activity. However, later in evolution, atmospheric O2 began to rise and RUBISCO oxygenase activity increased while carboxylase activity decreased. At current CO2 levels, photorespiration can reduce photosynthesis by more than 40%. C4 plants have evolved to response to lowered CO2 level. The C4 photosynthetic carbon assimilation cycle transports CO2 from mesophyll cells to bundle sheath cells via C4 acids and generates a much higher concentration of CO2 in the bundle sheath cells. The result is a suppression of photorespiration and the maximization of photosynthesis. There are three variations of the C4 photosynthetic carbon assimilation cycle. Here the presented one is the so-called NADP-ME (NADP-malic enzyme) variant, found in major C4 crops such as maize, sorghum, and sugar cane.

Reactions in order:
1. pyruvate + phosphate + ATP <=> H+ + phosphoenolpyruvate + AMP + diphosphate (EC 2.7.9.1; PYRUVATEORTHOPHOSPHATE-DIKINASE-RXN)
   enzyme: pyruvate phosphate dikinase, encoded by DCAR_023283
   follows step 6, 5
2. phosphoenolpyruvate + hydrogen carbonate => phosphate + oxaloacetate (EC 4.1.1.31; PEPCARBOX-RXN)
   enzyme: phosphoenolpyruvate carboxylase, encoded by DCAR_019596, DCAR_013153, DCAR_030097, DCAR_021291, DCAR_021022
3. H+ + NADPH + oxaloacetate <=> (S)-malate + NADP+ (EC 1.1.1.82; MALATE-DEHYDROGENASE-NADP+-RXN)
   enzyme: malate dehydrogenase (NADP), encoded by DCAR_007584, DCAR_017381, DCAR_017973, DCAR_023079, DCAR_006393, DCAR_000763, DCAR_003075, DCAR_001499, DCAR_018235, DCAR_016189, DCAR_010470, DCAR_028671, DCAR_017380
4. (S)-malate => (S)-malate [out] (TRANS-RXN-374)
   no enzyme is linked to this step in the database
5. (S)-malate + NADP+ => pyruvate + CO2 + NADPH (EC 1.1.1.40; MALIC-NADP-RXN)
   enzyme: malate dehydrogenase, encoded by DCAR_021015, DCAR_007584, DCAR_017381, DCAR_017973, DCAR_023079, DCAR_016565, DCAR_006393, DCAR_010772, DCAR_000763, DCAR_003075, DCAR_001499, DCAR_031872, DCAR_031873, DCAR_024250, DCAR_026053, DCAR_018235, DCAR_016189, DCAR_010470, DCAR_027318, DCAR_027317, DCAR_021923, DCAR_019590, DCAR_028671, DCAR_017380
   follows step 3
6. pyruvate [in] => pyruvate [out] (TRANS-RXN0-570; location: inner membrane (sensu Gram-negative Bacteria))
   no enzyme is linked to this step in the database
7. hydrogen carbonate + H+ <=> CO2 + H2O (EC 4.2.1.1; RXN0-5224)
   enzyme: carbonic anhydrase, encoded by DCAR_007756, DCAR_009116, DCAR_009309, DCAR_013393, DCAR_024459, DCAR_009114, DCAR_020807, DCAR_021688, DCAR_009119, DCAR_020806, DCAR_031104, DCAR_021916, DCAR_026539

Genes (43): DCAR_023283, DCAR_019596, DCAR_013153, DCAR_030097, DCAR_021291, DCAR_021022, DCAR_007584, DCAR_017381, DCAR_017973, DCAR_023079, DCAR_006393, DCAR_000763, DCAR_003075, DCAR_001499, DCAR_018235, DCAR_016189, DCAR_010470, DCAR_028671, DCAR_017380, DCAR_021015, DCAR_016565, DCAR_010772, DCAR_031872, DCAR_031873, DCAR_024250, DCAR_026053, DCAR_027318, DCAR_027317, DCAR_021923, DCAR_019590, DCAR_007756, DCAR_009116, DCAR_009309, DCAR_013393, DCAR_024459, DCAR_009114, DCAR_020807, DCAR_021688, DCAR_009119, DCAR_020806, DCAR_031104, DCAR_021916, DCAR_026539
